Glycolysis in Flavobacterium caeni

Class: Carbohydrate degradation. Proteins placed by automatic annotation (unreviewed entries).

Sub-pathway: D-glyceraldehyde 3-phosphate and glycerone phosphate from D-glucose
Step 2 of 4: glucose-6-phosphate isomerase (EC 5.3.1.9). Genes: pgi (SAMN02927903_01712, A0A1G5H0T9)
  alpha-D-glucose 6-phosphate = beta-D-fructose 6-phosphate [RHEA:11816]
Step 3 of 4: 6-phosphofructokinase (EC 2.7.1.11). Genes: pfkA (SAMN02927903_00817, A0A1G5DCR4)
  beta-D-fructose 6-phosphate + ATP = beta-D-fructose 1,6-bisphosphate + ADP + H(+) [RHEA:16109]
Step 4 of 4: fructose-bisphosphate aldolase (EC 4.1.2.13). Genes: SAMN02927903_01618 (A0A1G5GKK1)
  beta-D-fructose 1,6-bisphosphate = D-glyceraldehyde 3-phosphate + dihydroxyacetone phosphate [RHEA:14729]

Sub-pathway: D-glyceraldehyde 3-phosphate from glycerone phosphate
Step 1 of 1: triose-phosphate isomerase (EC 5.3.1.1). Genes: tpiA (SAMN02927903_00317, A0A1G5BBR8)
  D-glyceraldehyde 3-phosphate = dihydroxyacetone phosphate [RHEA:18585]

Sub-pathway: pyruvate from D-glyceraldehyde 3-phosphate
Step 2 of 5: phosphoglycerate kinase (EC 2.7.2.3). Genes: pgk (SAMN02927903_02650, A0A1G5JCQ4)
  (2R)-3-phosphoglycerate + ATP = (2R)-3-phospho-glyceroyl phosphate + ADP [RHEA:14801]
Step 3 of 5: phosphoglycerate mutase (2,3-diphosphoglycerate-dependent) (EC 5.4.2.11); phosphoglycerate mutase (2,3-diphosphoglycerate-independent) (EC 5.4.2.12). Genes: gpmI (SAMN02927903_02130, A0A1G5I6P0)
  (2R)-2-phosphoglycerate = (2R)-3-phosphoglycerate [RHEA:15901]
Step 4 of 5: phosphopyruvate hydratase (EC 4.2.1.11). Genes: eno (SAMN02927903_01263, A0A1G5FE10)
  (2R)-2-phosphoglycerate = phosphoenolpyruvate + H2O [RHEA:10164]
Step 5 of 5: pyruvate kinase (EC 2.7.1.40). Genes: SAMN02927903_01719 (A0A1G5H1S6)
  pyruvate + ATP = phosphoenolpyruvate + ADP + H(+) [RHEA:18157]
